Organism: Coffea canephora
Source: MapMan bin assignment (PLAZA 5.0)

Subgroup 1 (6):
Cc06_g11750 Cc00_g04720 Cc04_g09350 Cc06_g10630 Cc04_g00500 Cc08_g03210

Subgroup 2 (14):
Cc02_g22220, Cc06_g20870, Cc10_g03820, Cc10_g13120, Cc07_g06080, Cc02_g23420, Cc01_g14440, Cc11_g03550, Cc07_g18450, Cc00_g03930, Cc03_g03360, Cc02_g02620, Cc05_g04090, Cc00_g07840

Subgroup 3 (4):
Cc00_g15650, Cc04_g05420, Cc07_g02130, Cc11_g11850

Subgroup 4 (9):
Cc03_g03730, Cc05_g14630, Cc04_g11420, Cc06_g00490, Cc01_g15230, Cc02_g03530, Cc08_g16610, Cc02_g39670, Cc02_g31620

MapMan bin: Protein modification > phosphorylation > STE protein kinase superfamily
Identifier: 18.4.2
Parent bin: Protein modification > phosphorylation
Child terms with annotated genes: Protein modification > phosphorylation > STE protein kinase superfamily > protein kinase (MAPKK) (6); Protein modification > phosphorylation > STE protein kinase superfamily > protein kinase (MAP3K-MEKK) (14); Protein modification > phosphorylation > STE protein kinase superfamily > protein kinase (MAP4K) (4); Protein modification > phosphorylation > STE protein kinase superfamily > protein kinase (MAP3K-WNK) (9)
